MapMan bin: Cell division > cell cycle organisation > cell cycle control > CYCLIN regulatory protein activities
Species: Solanum lycopersicum
Database: MapMan bin assignment (MapMan store resource 539)
Identifier: 13.2.1.1
Parent bin: Cell division > cell cycle organisation > cell cycle control
Child terms with annotated genes: Cell division > cell cycle organisation > cell cycle control > CYCLIN regulatory protein activities > regulatory protein (CYCA) (9); Cell division > cell cycle organisation > cell cycle control > CYCLIN regulatory protein activities > regulatory protein (CYL1) (1); Cell division > cell cycle organisation > cell cycle control > CYCLIN regulatory protein activities > regulatory protein (SDS) (1); Cell division > cell cycle organisation > cell cycle control > CYCLIN regulatory protein activities > regulatory protein (CYCB) (11); Cell division > cell cycle organisation > cell cycle control > CYCLIN regulatory protein activities > regulatory protein (CYCC) (1); Cell division > cell cycle organisation > cell cycle control > CYCLIN regulatory protein activities > regulatory protein (CYCD) (15); Cell division > cell cycle organisation > cell cycle control > CYCLIN regulatory protein activities > regulatory protein (CYCH) (2); Cell division > cell cycle organisation > cell cycle control > CYCLIN regulatory protein activities > regulatory protein (CYCJ18) (1); Cell division > cell cycle organisation > cell cycle control > CYCLIN regulatory protein activities > regulatory protein (CYCP/CYCU) (6); Cell division > cell cycle organisation > cell cycle control > CYCLIN regulatory protein activities > regulatory protein (CYCL) (1); Cell division > cell cycle organisation > cell cycle control > CYCLIN regulatory protein activities > regulatory protein (CYCT) (3)

Cell division > cell cycle organisation > cell cycle control > CYCLIN regulatory protein activities > regulatory protein (CYCA) (9):
- CycA1 (cyclin A1)
- CycA2 (cyclin A2)
- CycA3 (cyclin A3)
- LOC101255181 (G2/mitotic-specific cyclin C13-1-like)
- LOC101255776 (G2/mitotic-specific cyclin C13-1-like)
- LOC101258635 (putative cyclin-A3-1)
- LOC101258929 (G2/mitotic-specific cyclin C13-1-like)
- LOC101267520 (putative cyclin-A3-1)
- Solyc03g120440

Cell division > cell cycle organisation > cell cycle control > CYCLIN regulatory protein activities > regulatory protein (CYL1) (1):
LOC101267465

Cell division > cell cycle organisation > cell cycle control > CYCLIN regulatory protein activities > regulatory protein (SDS) (1):
- Solyc04g008070

Cell division > cell cycle organisation > cell cycle control > CYCLIN regulatory protein activities > regulatory protein (CYCB) (11):
- CYCB1-2 (cyclin-B1-2)
- CycB2 (cyclin B2)
- LOC101248088 (G2/mitotic-specific cyclin-2-like)
- LOC101253308 (G2/mitotic-specific cyclin S13-7-like)
- LOC101258748 (G2/mitotic-specific cyclin-2)
- LOC101265619 (G2/mitotic-specific cyclin-2-like)
- LOC543730 (G2/mitotic-specific cyclin S13-7)
- LOC543746 (G2/mitotic-specific cyclin S13-7)
- Solyc02g060605
- Solyc02g061650
- Solyc07g066660

Cell division > cell cycle organisation > cell cycle control > CYCLIN regulatory protein activities > regulatory protein (CYCC) (1):
- LOC101252599 (cyclin-C1-2)

Cell division > cell cycle organisation > cell cycle control > CYCLIN regulatory protein activities > regulatory protein (CYCD) (15):
cycD3 cycd3c2 cycd3c3 LOC101248769 LOC101250674 LOC101258279 LOC101258371 LOC101260027 LOC101263411 LOC101265894 LOC109118722 Solyc02g064900 Solyc03g006670 Solyc04g077880 Solyc11g010460

Cell division > cell cycle organisation > cell cycle control > CYCLIN regulatory protein activities > regulatory protein (CYCH) (2):
- LOC101246966 (cyclin-H1-1)
- LOC101248768 (cyclin-H1-1)

Cell division > cell cycle organisation > cell cycle control > CYCLIN regulatory protein activities > regulatory protein (CYCJ18) (1):
- LOC101258257 (cyclin-J18)

Cell division > cell cycle organisation > cell cycle control > CYCLIN regulatory protein activities > regulatory protein (CYCP/CYCU) (6):
LOC101243868, LOC101248793, LOC101251921, LOC101268514, Solyc01g098930, Solyc09g065200

Cell division > cell cycle organisation > cell cycle control > CYCLIN regulatory protein activities > regulatory protein (CYCL) (1):
LOC101252821

Cell division > cell cycle organisation > cell cycle control > CYCLIN regulatory protein activities > regulatory protein (CYCT) (3):
- LOC101250904 (cyclin-T1-3)
- LOC101258485 (putative cyclin-T1-1)
- LOC101260979 (cyclin-T1-3)
